Heme O biosynthesis in Rhodoplanes roseus

Class: Porphyrin-containing compound metabolism. Proteins placed by automatic annotation (unreviewed entries).

Sub-pathway: heme O from protoheme
Step 1 of 1: heme o synthase (EC 2.5.1.141). Genes: ctaB (CH341_03265, A0A327L579)
  heme b + (2E,6E)-farnesyl diphosphate + H2O = Fe(II)-heme o + diphosphate [RHEA:28070]
